AMP biosynthesis via de novo pathway in Ruminiclostridium cellulolyticum H10

Class: Purine metabolism. Proteins placed by automatic annotation (unreviewed entries).

Sub-pathway: AMP from IMP
Step 2 of 2: adenylosuccinate lyase (EC 4.3.2.2). Genes: Ccel_0723 (B8I7U5)
  N(6)-(1,2-dicarboxyethyl)-AMP = fumarate + AMP [RHEA:16853]
  (2S)-2-[5-amino-1-(5-phospho-beta-D-ribosyl)imidazole-4-carboxamido]succinate = 5-amino-1-(5-phospho-beta-D-ribosyl)imidazole-4-carboxamide + fumarate [RHEA:23920]
